# Phosphatidylinositol signaling system - Apis laboriosa (Himalayan honeybee)
KEGG pathway alab04070
Organism: Apis laboriosa (Himalayan honeybee) (Eukaryotes > Animals > Insects > Hymenoptera)
Genes are placed on KEGG's reference pathway by orthology. The organism may not use every step.
Class: Environmental Information Processing > Signal transduction

## Reactions
* 1D-myo-Inositol 3-phosphate => myo-Inositol. 1D-myo-Inositol 3-phosphate + H2O <=> myo-Inositol + Orthophosphate (R01187, EC 3.1.3.25). Catalysed by myo-inositol-1(or 4)-monophosphatase: 122718747, 122718748, 122719672.
* myo-Inositol + CDP-diacylglycerol => 1-Phosphatidyl-D-myo-inositol. CDP-diacylglycerol + myo-Inositol <=> CMP + 1-Phosphatidyl-D-myo-inositol (R01802, EC 2.7.8.11). Catalysed by CDP-diacylglycerol--inositol 3-phosphatidyltransferase: Pis (122715049).
* 1-Phosphatidyl-D-myo-inositol => 1,2-Diacyl-sn-glycerol + Inositol 1-phosphate. 1-Phosphatidyl-D-myo-inositol + H2O <=> Inositol 1-phosphate + 1,2-Diacyl-sn-glycerol (R03332, EC 3.1.4.11). Catalysed by phosphatidylinositol phospholipase C, gamma-1: sl (122711003); phosphatidylinositol phospholipase C, beta: 122710734, Plc21C (122720056), 122713509; phosphatidylinositol phospholipase C, epsilon: 122720058.
* Inositol 1-phosphate => myo-Inositol. Inositol 1-phosphate + H2O <=> myo-Inositol + Orthophosphate (R01185, EC 3.1.3.25). Catalysed by myo-inositol-1(or 4)-monophosphatase: 122718747, 122718748, 122719672.
* 1,2-Diacyl-sn-glycerol => Phosphatidate. ATP + 1,2-Diacyl-sn-glycerol <=> ADP + Phosphatidate (R02240, EC 2.7.1.107). Catalysed by diacylglycerol kinase (ATP): rdgA (122715432), Dgkepsilon (122712475), 122720092, 122714217, Dgk (122721110).
* Phosphatidate => CDP-diacylglycerol. CTP + Phosphatidate <=> Diphosphate + CDP-diacylglycerol (R01799, EC 2.7.7.41). Catalysed by phosphatidate cytidylyltransferase: Cds (122717747).
* 1-Phosphatidyl-D-myo-inositol => 1-Phosphatidyl-1D-myo-inositol 4-phosphate. ATP + 1-Phosphatidyl-D-myo-inositol <=> ADP + 1-Phosphatidyl-1D-myo-inositol 4-phosphate (R03361, EC 2.7.1.67). Catalysed by phosphatidylinositol 4-kinase A: Pi4KIIIalpha (122710910); phosphatidylinositol 4-kinase type 2: Pi4KIIalpha (122712895); phosphatidylinositol 4-kinase B: fwd (122710730).
* 1-Phosphatidyl-1D-myo-inositol 4-phosphate => 1-Phosphatidyl-D-myo-inositol 4,5-bisphosphate. ATP + 1-Phosphatidyl-1D-myo-inositol 4-phosphate <=> ADP + 1-Phosphatidyl-D-myo-inositol 4,5-bisphosphate (R03469, EC 2.7.1.68). Catalysed by 1-phosphatidylinositol-4-phosphate 5-kinase: PIP5K59B (122714115).
* 1-Phosphatidyl-D-myo-inositol 4,5-bisphosphate => D-myo-Inositol 1,4,5-trisphosphate + 1,2-Diacyl-sn-glycerol. 1-Phosphatidyl-D-myo-inositol 4,5-bisphosphate + H2O <=> D-myo-Inositol 1,4,5-trisphosphate + 1,2-Diacyl-sn-glycerol (R03435, EC 3.1.4.11). Catalysed by phosphatidylinositol phospholipase C, gamma-1: sl; phosphatidylinositol phospholipase C, beta: 122710734, Plc21C, 122713509; phosphatidylinositol phospholipase C, epsilon: 122720058.
* D-myo-Inositol 1,4,5-trisphosphate => 1D-myo-Inositol 1,4-bisphosphate. D-myo-Inositol 1,4,5-trisphosphate + H2O <=> 1D-myo-Inositol 1,4-bisphosphate + Orthophosphate (R03394, EC 3.1.3.56). Catalysed by inositol polyphosphate 5-phosphatase INPP5A: 5PtaseI (122712910).
* 1D-myo-Inositol 1,4-bisphosphate => myo-Inositol 4-phosphate. 1D-myo-Inositol 1,3,4-trisphosphate + H2O <=> D-myo-Inositol 3,4-bisphosphate + Orthophosphate (R03427, EC 3.1.3.57). Catalysed by inositol polyphosphate 1-phosphatase: Ipp (122719644).
* myo-Inositol 4-phosphate => myo-Inositol. myo-Inositol 4-phosphate + H2O <=> myo-Inositol + Orthophosphate (R01186, EC 3.1.3.25). Catalysed by myo-inositol-1(or 4)-monophosphatase: 122718747, 122718748, 122719672.
* D-myo-Inositol 1,4,5-trisphosphate => 1D-myo-Inositol 1,3,4,5-tetrakisphosphate. ATP + D-myo-Inositol 1,4,5-trisphosphate <=> ADP + 1D-myo-Inositol 1,3,4,5-tetrakisphosphate (R03433, EC 2.7.1.127). Catalysed by 1D-myo-inositol-triphosphate 3-kinase: IP3K2 (122718198), IP3K1 (122720685).
* 1D-myo-Inositol 1,3,4,5-tetrakisphosphate => 1D-myo-Inositol 1,3,4-trisphosphate. 1D-myo-Inositol 1,3,4,5-tetrakisphosphate + H2O <=> 1D-myo-Inositol 1,3,4-trisphosphate + Orthophosphate (R03430, EC 3.1.3.56). Catalysed by inositol polyphosphate 5-phosphatase INPP5A: 5PtaseI.
* 1D-myo-Inositol 1,3,4-trisphosphate => D-myo-Inositol 3,4-bisphosphate. 1D-myo-Inositol 1,4-bisphosphate + H2O <=> myo-Inositol 4-phosphate + Orthophosphate (R03393, EC 3.1.3.57). Catalysed by inositol polyphosphate 1-phosphatase: Ipp.
* 1D-myo-Inositol 1,3,4-trisphosphate => 1D-myo-Inositol 1,3,4,6-tetrakisphosphate. ATP + 1D-myo-Inositol 1,3,4-trisphosphate <=> ADP + 1D-myo-Inositol 1,3,4,6-tetrakisphosphate (R03429, EC 2.7.1.159). Catalysed by inositol-1,3,4-trisphosphate 5/6-kinase / inositol-tetrakisphosphate 1-kinase: 122710425.
* 1D-myo-Inositol 1,3,4,6-tetrakisphosphate => 1D-myo-Inositol 1,3,4,5,6-pentakisphosphate. ATP + 1D-myo-Inositol 1,3,4,6-tetrakisphosphate <=> ADP + 1D-myo-Inositol 1,3,4,5,6-pentakisphosphate (R03478, EC 2.7.1.140). Catalysed by inositol-polyphosphate multikinase: Ipk2 (122714282).
* 1D-myo-Inositol 1,3,4,5,6-pentakisphosphate => Phytic acid. Phytic acid + ADP <=> 1D-myo-Inositol 1,3,4,5,6-pentakisphosphate + ATP (R05202, EC 2.7.1.158). Catalysed by inositol-pentakisphosphate 2-kinase: Ipk1 (122719224).
* Phytic acid => 1-Diphosinositol pentakisphosphate. ATP + Phytic acid <=> ADP + 1-Diphosinositol pentakisphosphate (R05799, EC 2.7.4.24). Catalysed by inositol-hexakisphosphate/diphosphoinositol-pentakisphosphate 1-kinase: l(1)G0196 (122719397).
* 1-Diphosinositol pentakisphosphate => 1D-myo-Inositol 1,5-bis(diphosphate) 2,3,4,6-tetrakisphosphate. ATP + 1-Diphosinositol pentakisphosphate <=> ADP + 1D-myo-Inositol 1,5-bis(diphosphate) 2,3,4,6-tetrakisphosphate (R10548, EC 2.7.4.21). Catalysed by inositol-hexakisphosphate 5-kinase: Ip6k (122713331).
* Phytic acid => 5-PP-InsP5. ATP + Phytic acid <=> ADP + 5-PP-InsP5 (R09087, EC 2.7.4.21). Catalysed by inositol-hexakisphosphate 5-kinase: Ip6k.
* 5-PP-InsP5 => 1D-myo-Inositol 1,5-bis(diphosphate) 2,3,4,6-tetrakisphosphate. ATP + 5-PP-InsP5 <=> ADP + 1D-myo-Inositol 1,5-bis(diphosphate) 2,3,4,6-tetrakisphosphate (R08964, EC 2.7.4.24). Catalysed by inositol-hexakisphosphate/diphosphoinositol-pentakisphosphate 1-kinase: l(1)G0196.
* 1D-myo-Inositol 1,3,4-trisphosphate => D-myo-Inositol 1,3-bisphosphate. 1D-myo-Inositol 1,3,4-trisphosphate + H2O <=> D-myo-Inositol 1,3-bisphosphate + Orthophosphate (R10950, EC 3.1.3.66). Catalysed by inositol polyphosphate-4-phosphatase: 122710802.
* 1D-myo-Inositol 1,3,4,5-tetrakisphosphate => 1D-myo-Inositol 1,3,4,5,6-pentakisphosphate. ATP + 1D-myo-Inositol 1,3,4,5-tetrakisphosphate <=> ADP + 1D-myo-Inositol 1,3,4,5,6-pentakisphosphate (R10953, EC 2.7.1.151). Catalysed by inositol-polyphosphate multikinase: Ipk2.
* D-myo-Inositol 1,4,5-trisphosphate => 1D-myo-Inositol 1,4,5,6-tetrakisphosphate. ATP + D-myo-Inositol 1,4,5-trisphosphate <=> ADP + 1D-myo-Inositol 1,4,5,6-tetrakisphosphate (R05800, EC 2.7.1.151). Catalysed by inositol-polyphosphate multikinase: Ipk2.
* 1D-myo-Inositol 1,4,5,6-tetrakisphosphate => 1D-myo-Inositol 1,3,4,5,6-pentakisphosphate. ATP + 1D-myo-Inositol 1,4,5,6-tetrakisphosphate <=> ADP + 1D-myo-Inositol 1,3,4,5,6-pentakisphosphate (R05801, EC 2.7.1.151). Catalysed by inositol-polyphosphate multikinase: Ipk2.
* 1-Phosphatidyl-D-myo-inositol 4,5-bisphosphate => 1-Phosphatidyl-1D-myo-inositol 4-phosphate. 1-Phosphatidyl-D-myo-inositol 4,5-bisphosphate + H2O <=> 1-Phosphatidyl-1D-myo-inositol 4-phosphate + Orthophosphate (R04404, EC 3.1.3.36). Catalysed by inositol polyphosphate 5-phosphatase INPP5B/F: Ocrl (122710613); inositol polyphosphate 5-phosphatase INPP5E: INPP5E (122713630); synaptojanin: Synj (122720661).
* 1-Phosphatidyl-1D-myo-inositol 4-phosphate => 1-Phosphatidyl-1D-myo-inositol 3,4-bisphosphate. ATP + 1-Phosphatidyl-1D-myo-inositol 4-phosphate <=> ADP + 1-Phosphatidyl-1D-myo-inositol 3,4-bisphosphate (R05795, EC 2.7.1.154). Catalysed by phosphatidylinositol-4-phosphate 3-kinase: Pi3K68D (122715258); phosphoinositide-3-kinase regulatory subunit alpha/beta/delta: Pi3K21B (122719497).
* 1-Phosphatidyl-1D-myo-inositol 3,4-bisphosphate => 1-Phosphatidyl-1D-myo-inositol 3-phosphate. D-myo-Inositol 3,4-bisphosphate + H2O <=> 1D-myo-Inositol 3-phosphate + Orthophosphate (R04372, EC 3.1.3.66). Catalysed by inositol polyphosphate-4-phosphatase: 122710802.
* 1-Phosphatidyl-1D-myo-inositol 3-phosphate => 1-Phosphatidyl-D-myo-inositol. 1-Phosphatidyl-1D-myo-inositol 3-phosphate + H2O <=> 1-Phosphatidyl-D-myo-inositol + Orthophosphate (R03363, EC 3.1.3.67). Catalysed by phosphatidylinositol-3,4,5-trisphosphate 3-phosphatase and dual-specificity protein phosphatase PTEN: Pten (122716345).
* 1-Phosphatidyl-D-myo-inositol => 1-Phosphatidyl-1D-myo-inositol 3-phosphate. ATP + 1-Phosphatidyl-D-myo-inositol <=> ADP + 1-Phosphatidyl-1D-myo-inositol 3-phosphate (R03362, EC 2.7.1.137, 2.7.1.154). Catalysed by phosphatidylinositol 3-kinase: Pi3K59F (122719141); phosphatidylinositol-4-phosphate 3-kinase: Pi3K68D; phosphoinositide-3-kinase regulatory subunit alpha/beta/delta: Pi3K21B.
* 1-Phosphatidyl-1D-myo-inositol 3-phosphate => 1-Phosphatidyl-1D-myo-inositol 3,5-bisphosphate. ATP + 1-Phosphatidyl-1D-myo-inositol 3-phosphate <=> ADP + 1-Phosphatidyl-1D-myo-inositol 3,5-bisphosphate (R05802, EC 2.7.1.150). Catalysed by 1-phosphatidylinositol-3-phosphate 5-kinase: fab1 (122714228).
* 1-Phosphatidyl-1D-myo-inositol 3,5-bisphosphate => 1-Phosphatidyl-1D-myo-inositol 5-phosphate. 1-Phosphatidyl-1D-myo-inositol 3,5-bisphosphate + H2O <=> 1-Phosphatidyl-1D-myo-inositol 5-phosphate + Orthophosphate (R10928, EC 3.1.3.95). Catalysed by myotubularin-related protein 1/2: mtm (122716409); myotubularin-related protein 3/4: 122711439; myotubularin-related protein 6/7/8: Mtmr6 (122711442); myotubularin-related protein 14: EDTP (122717497).
* 1-Phosphatidyl-1D-myo-inositol 5-phosphate => 1-Phosphatidyl-D-myo-inositol 4,5-bisphosphate. ATP + 1-Phosphatidyl-1D-myo-inositol 5-phosphate <=> ADP + 1-Phosphatidyl-D-myo-inositol 4,5-bisphosphate (R05803, EC 2.7.1.149). Catalysed by 1-phosphatidylinositol-5-phosphate 4-kinase: PIP4K (122710972).
* 1-Phosphatidyl-D-myo-inositol 4,5-bisphosphate => Phosphatidylinositol-3,4,5-trisphosphate. ATP + 1-Phosphatidyl-D-myo-inositol 4,5-bisphosphate <=> ADP + Phosphatidylinositol-3,4,5-trisphosphate (R04545, EC 2.7.1.153). Catalysed by phosphatidylinositol-4,5-bisphosphate 3-kinase catalytic subunit alpha/beta/delta: Pi3K92E (122718194); phosphoinositide-3-kinase regulatory subunit alpha/beta/delta: Pi3K21B.
* Phosphatidylinositol-3,4,5-trisphosphate => 1-Phosphatidyl-D-myo-inositol 4,5-bisphosphate. Phosphatidylinositol-3,4,5-trisphosphate + H2O <=> 1-Phosphatidyl-D-myo-inositol 4,5-bisphosphate + Orthophosphate (R04513, EC 3.1.3.67). Catalysed by phosphatidylinositol-3,4,5-trisphosphate 3-phosphatase and dual-specificity protein phosphatase PTEN: Pten.
* 1-Phosphatidyl-D-myo-inositol 4,5-bisphosphate => 1-Phosphatidyl-1D-myo-inositol 5-phosphate. 1-Phosphatidyl-D-myo-inositol 4,5-bisphosphate + H2O <=> 1-Phosphatidyl-1D-myo-inositol 5-phosphate + Orthophosphate (R08981, EC 3.1.3.78). Catalysed by phosphatidylinositol-4,5-bisphosphate 4-phosphatase: 122710420.
* Phosphatidylinositol-3,4,5-trisphosphate => 1-Phosphatidyl-1D-myo-inositol 3,4-bisphosphate. Phosphatidylinositol-3,4,5-trisphosphate + H2O <=> 1-Phosphatidyl-1D-myo-inositol 3,4-bisphosphate + Orthophosphate (R09827, EC 3.1.3.36). Catalysed by inositol polyphosphate 5-phosphatase INPP5B/F: Ocrl; inositol polyphosphate 5-phosphatase INPP5E: INPP5E; synaptojanin: Synj.
* 1-Phosphatidyl-1D-myo-inositol 4-phosphate => 1,2-Diacyl-sn-glycerol + 1D-myo-Inositol 1,4-bisphosphate. 1-Phosphatidyl-1D-myo-inositol 4-phosphate + H2O <=> 1D-myo-Inositol 1,4-bisphosphate + 1,2-Diacyl-sn-glycerol (R10952, EC 3.1.4.11). Catalysed by phosphatidylinositol phospholipase C, gamma-1: sl; phosphatidylinositol phospholipase C, beta: 122710734, Plc21C, 122713509; phosphatidylinositol phospholipase C, epsilon: 122720058.
* 1-Phosphatidyl-1D-myo-inositol 4-phosphate => 1-Phosphatidyl-D-myo-inositol. 1-Phosphatidyl-1D-myo-inositol 4-phosphate + H2O <=> 1-Phosphatidyl-D-myo-inositol + Orthophosphate (R11680, EC 3.1.3.-). Catalysed by phosphatidylinositol 4-phosphatase: Sac1 (122720042); phosphatidylinositol 4-phosphatase: sp3 (122713774).
* 1-Phosphatidyl-D-myo-inositol => 1-Phosphatidyl-1D-myo-inositol 5-phosphate. ATP + 1-Phosphatidyl-D-myo-inositol <=> ADP + 1-Phosphatidyl-1D-myo-inositol 5-phosphate (R10951, EC 2.7.1.150). Catalysed by 1-phosphatidylinositol-3-phosphate 5-kinase: fab1.

## Other genes on the map
* 122716741: putative inositol monophosphatase 3 [K15759; EC 3.1.3.7]
* Itpr (122720631): inositol 1,4,5-trisphosphate receptor isoform X1 [K04958]
* Pkc53E (122718279): protein kinase C, brain isozyme isoform X1 [K02677; EC 2.7.11.13]
* 122720829: calmodulin [K02183]
* 122714389: calmodulin-beta-like isoform X1 [K02183]
* 122712840: calmodulin-like protein 4 [K02183]
